Organism: Pseudaquabacterium pictum. Proteins placed by automatic annotation (unreviewed entries).

Other members. Genes: AQPW35_01130 (A0A480AM11)

Pathway: siroheme biosynthesis (porphyrin-containing compound metabolism) in Pseudaquabacterium pictum.
